# Lipopolysaccharide biosynthesis - Pelobacter propionicus
KEGG pathway ppd00540
Organism: Pelobacter propionicus (Prokaryotes > Bacteria > Thermodesulfobacteriota > Pelobacter)
Derived from the reference map by orthology, which does not show that the pathway is active here.
Class: Metabolism > Glycan biosynthesis and metabolism

KDO2-lipid A biosynthesis, Raetz pathway, LpxL-LpxM type (module M00060, partly present):
1. UDP-N-acetyl-alpha-D-glucosamine => UDP-3-O-(3-hydroxytetradecanoyl)-N-acetylglucosamine. (3R)-3-Hydroxytetradecanoyl-[acyl-carrier protein] + UDP-N-acetyl-alpha-D-glucosamine <=> Acyl-carrier protein + UDP-3-O-(3-hydroxytetradecanoyl)-N-acetylglucosamine (R04567, EC 2.3.1.129). Catalysed by UDP-N-acetylglucosamine acyltransferase: Ppro_3021.
2. UDP-3-O-(3-hydroxytetradecanoyl)-N-acetylglucosamine => UDP-3-O-(3-hydroxytetradecanoyl)-D-glucosamine. UDP-3-O-(3-hydroxytetradecanoyl)-N-acetylglucosamine + H2O <=> UDP-3-O-(3-hydroxytetradecanoyl)-D-glucosamine + Acetate (R04587, EC 3.5.1.108). Catalysed by UDP-3-O-[3-hydroxymyristoyl] N-acetylglucosamine deacetylase: Ppro_0747.
3. UDP-3-O-(3-hydroxytetradecanoyl)-D-glucosamine => UDP-2,3-bis(3-hydroxytetradecanoyl)glucosamine. UDP-3-O-(3-hydroxytetradecanoyl)-D-glucosamine + (3R)-3-Hydroxytetradecanoyl-[acyl-carrier protein] <=> UDP-2,3-bis(3-hydroxytetradecanoyl)glucosamine + Acyl-carrier protein (R04550, EC 2.3.1.191). Catalysed by UDP-3-O-[3-hydroxymyristoyl] glucosamine N-acyltransferase: Ppro_3019.
4. UDP-2,3-bis(3-hydroxytetradecanoyl)glucosamine => Lipid X. UDP-2,3-bis(3-hydroxytetradecanoyl)glucosamine + H2O <=> UMP + Lipid X (R04549, EC 3.6.1.54). Catalysed by UDP-2,3-diacylglucosamine hydrolase: Ppro_2897.
5. UDP-2,3-bis(3-hydroxytetradecanoyl)glucosamine + Lipid X => Lipid A disaccharide. UDP-2,3-bis(3-hydroxytetradecanoyl)glucosamine + Lipid X <=> UDP + Lipid A disaccharide (R04606, EC 2.4.1.182). Catalysed by lipid-A-disaccharide synthase: Ppro_3024.
6. Lipid A disaccharide => 2,3,2'3'-Tetrakis(3-hydroxytetradecanoyl)-D-glucosaminyl-1,6-beta-D-glucosamine 1,4'-bisphosphate. ATP + Lipid A disaccharide <=> ADP + 2,3,2'3'-Tetrakis(3-hydroxytetradecanoyl)-D-glucosaminyl-1,6-beta-D-glucosamine 1,4'-bisphosphate (R04657, EC 2.7.1.130). Catalysed by tetraacyldisaccharide 4'-kinase: Ppro_3028.
7. 2,3,2'3'-Tetrakis(3-hydroxytetradecanoyl)-D-glucosaminyl-1,6-beta-D-glucosamine 1,4'-bisphosphate => 3-Deoxy-D-manno-octulosonyl-lipid IV(A). 2,3,2'3'-Tetrakis(3-hydroxytetradecanoyl)-D-glucosaminyl-1,6-beta-D-glucosamine 1,4'-bisphosphate + CMP-3-deoxy-D-manno-octulosonate <=> 3-Deoxy-D-manno-octulosonyl-lipid IV(A) + CMP (R04658, EC 2.4.99.12). Catalysed by 3-deoxy-D-manno-octulosonic-acid transferase: Ppro_3027.
8. 3-Deoxy-D-manno-octulosonyl-lipid IV(A) => KDO2-lipid IVA. 3-Deoxy-D-manno-octulosonyl-lipid IV(A) + CMP-3-deoxy-D-manno-octulosonate <=> KDO2-lipid IVA + CMP (R05074, EC 2.4.99.13). Catalysed by 3-deoxy-D-manno-octulosonic-acid transferase: Ppro_3027.
9. KDO2-lipid IVA => Lauroyl-KDO2-lipid IV(A). Dodecanoyl-[acyl-carrier protein] + KDO2-lipid IVA <=> Lauroyl-KDO2-lipid IV(A) + Acyl-carrier protein (R05146, EC 2.3.1.241). Catalysed by Kdo2-lipid IVA lauroyltransferase/acyltransferase: Ppro_3026.
10. Lauroyl-KDO2-lipid IV(A) => KDO2-lipid A. Reaction R05075. No gene is listed for this step.

Further reactions:
* D-Arabinose 5-phosphate => 3-Deoxy-D-manno-octulosonate 8-phosphate. 3-Deoxy-D-manno-octulosonate 8-phosphate + Orthophosphate <=> Phosphoenolpyruvate + D-Arabinose 5-phosphate + H2O (R03254, EC 2.5.1.55). Catalysed by 2-dehydro-3-deoxyphosphooctonate aldolase (KDO 8-P synthase): Ppro_1615.
* 3-Deoxy-D-manno-octulosonate 8-phosphate => 3-Deoxy-D-manno-octulosonate. 3-Deoxy-D-manno-octulosonate 8-phosphate + H2O <=> 3-Deoxy-D-manno-octulosonate + Orthophosphate (R03350, EC 3.1.3.45). Catalysed by 3-deoxy-D-manno-octulosonate 8-phosphate phosphatase (KDO 8-P phosphatase): Ppro_0970.
* 3-Deoxy-D-manno-octulosonate => CMP-3-deoxy-D-manno-octulosonate. CTP + 3-Deoxy-D-manno-octulosonate <=> Diphosphate + CMP-3-deoxy-D-manno-octulosonate (R03351, EC 2.7.7.38). Catalysed by 3-deoxy-manno-octulosonate cytidylyltransferase (CMP-KDO synthetase): Ppro_1613.
* Sedoheptulose 7-phosphate <=> D-glycero-beta-D-manno-Heptose 7-phosphate (R05645, EC 5.3.1.28). Catalysed by D-sedoheptulose 7-phosphate isomerase: Ppro_3592.
* D-glycero-beta-D-manno-Heptose 7-phosphate => D-glycero-beta-D-manno-Heptose 1,7-bisphosphate. ATP + D-glycero-beta-D-manno-Heptose 7-phosphate <=> ADP + D-glycero-beta-D-manno-Heptose 1,7-bisphosphate (R05646, EC 2.7.1.167). Catalysed by D-beta-D-heptose 7-phosphate kinase / D-beta-D-heptose 1-phosphate adenosyltransferase: Ppro_3591.
* D-glycero-beta-D-manno-Heptose 1,7-bisphosphate => D-glycero-beta-D-manno-Heptose 1-phosphate. D-glycero-beta-D-manno-Heptose 1,7-bisphosphate + H2O <=> D-glycero-beta-D-manno-Heptose 1-phosphate + Orthophosphate (R05647, EC 3.1.3.82). Catalysed by D-glycero-D-manno-heptose 1,7-bisphosphate phosphatase: Ppro_2549.
* D-glycero-beta-D-manno-Heptose 1-phosphate => ADP-D-glycero-beta-D-manno-heptose. ATP + D-glycero-beta-D-manno-Heptose 1-phosphate <=> Diphosphate + ADP-D-glycero-beta-D-manno-heptose (R05644, EC 2.7.7.70). Catalysed by D-beta-D-heptose 7-phosphate kinase / D-beta-D-heptose 1-phosphate adenosyltransferase: Ppro_3591.
* ADP-D-glycero-beta-D-manno-heptose <=> ADP-L-glycero-beta-D-manno-heptose (R05176, EC 5.1.3.20). Catalysed by ADP-L-glycero-D-manno-heptose 6-epimerase: Ppro_3580.
* Sedoheptulose 7-phosphate <=> D-glycero-alpha-D-manno-Heptose 7-phosphate (R09769, EC 5.3.1.28). Catalysed by D-sedoheptulose 7-phosphate isomerase: Ppro_3592.
* D-glycero-alpha-D-manno-Heptose 1,7-bisphosphate => D-glycero-alpha-D-manno-Heptose 1-phosphate. D-glycero-alpha-D-manno-Heptose 1,7-bisphosphate + H2O <=> D-glycero-alpha-D-manno-Heptose 1-phosphate + Orthophosphate (R09771, EC 3.1.3.83). Catalysed by D-glycero-D-manno-heptose 1,7-bisphosphate phosphatase: Ppro_2549.
* Octadecanoyl-[acyl-carrier protein] + H. pylori KDO2-lipid IVA <=> Stearoyl-KDO2-lipid IVA + Acyl-carrier protein (R12193, EC 2.3.1.-). Catalysed by Kdo2-lipid IVA lauroyltransferase/acyltransferase: Ppro_3026.
* D-Arabinose 5-phosphate <=> D-Ribulose 5-phosphate (R01530, EC 5.3.1.13). Catalysed by arabinose-5-phosphate isomerase: Ppro_0969.
* 3-Deoxy-D-manno-octulosonyl-lipid IV(A) + CMP-3-deoxy-D-manno-octulosonate <=> Di[3-deoxy-D-manno-octulosonyl]-lipid IV(A) + CMP (R06285, EC 2.4.99.13). Catalysed by 3-deoxy-D-manno-octulosonic-acid transferase: Ppro_3027.

Other genes on the map:
* Ppro_3033: glycosyl transferase, family 9 [K02841; EC 2.4.99.23]
* Ppro_3391: glycosyl transferase, family 9 [K02849; EC 2.4.99.25]
